Organism: Baia soyae. Proteins placed by automatic annotation (unreviewed entries).

Sub-pathway: (S)-dihydroorotate from bicarbonate
Step 1 of 3: carbamoyl-phosphate synthase (glutamine-hydrolyzing) (EC 6.3.5.5); glutaminase (EC 3.5.1.2). Genes: carA (EDD57_10225, A0A4R2SC44)
  hydrogencarbonate + L-glutamine + 2 ATP + H2O = carbamoyl phosphate + L-glutamate + 2 ADP + phosphate + 2 H(+) [RHEA:18633]
  L-glutamine + H2O = L-glutamate + NH4(+) [RHEA:15889]
Step 1 of 3: carbamoyl-phosphate synthase (glutamine-hydrolyzing) (EC 6.3.5.5); carbamoyl-phosphate synthase (ammonia) (EC 6.3.4.16). Genes: carB (EDD57_10224, A0A4R2RZF9)
  hydrogencarbonate + L-glutamine + 2 ATP + H2O = carbamoyl phosphate + L-glutamate + 2 ADP + phosphate + 2 H(+) [RHEA:18633]
  hydrogencarbonate + NH4(+) + 2 ATP = carbamoyl phosphate + 2 ADP + phosphate + 2 H(+) [RHEA:18029]
Step 2 of 3: aspartate carbamoyltransferase (EC 2.1.3.2). Genes: pyrB (EDD57_10227, A0A4R2S1T1)
  carbamoyl phosphate + L-aspartate = N-carbamoyl-L-aspartate + phosphate + H(+) [RHEA:20013]
Step 3 of 3: dihydroorotase (EC 3.5.2.3). Genes: pyrC (EDD57_10226, A0A4R2RZG6)
  (S)-dihydroorotate + H2O = N-carbamoyl-L-aspartate + H(+) [RHEA:24296]

Sub-pathway: orotate from (S)-dihydroorotate (quinone route)
Step 1 of 1: dihydroorotate dehydrogenase (quinone) (EC 1.3.5.2); dihydroorotate dehydrogenase (NAD(+)) (EC 1.3.1.14). Genes: pyrD (EDD57_10741, A0A4R2S0Q7)
  (S)-dihydroorotate + a quinone = orotate + a quinol [RHEA:30187]
  (S)-dihydroorotate + NAD(+) = orotate + NADH + H(+) [RHEA:13513]

Sub-pathway: UMP from orotate
Step 1 of 2: orotate phosphoribosyltransferase (EC 2.4.2.10). Genes: pyrE (EDD57_10222, A0A4R2S252)
  orotidine 5'-phosphate + diphosphate = orotate + 5-phospho-alpha-D-ribose 1-diphosphate [RHEA:10380]
Step 2 of 2: orotidine-5'-phosphate decarboxylase (EC 4.1.1.23). Genes: pyrF (EDD57_10223, A0A4R2S387)
  orotidine 5'-phosphate + H(+) = UMP + CO2 [RHEA:11596]

Pathway: UMP biosynthesis via de novo pathway (pyrimidine metabolism) in Baia soyae.
